Valine, leucine and isoleucine degradation - Campylobacter mucosalis
KEGG pathway cmuc00280
Organism: Campylobacter mucosalis (Prokaryotes > Bacteria > Campylobacterota > Campylobacter)
The steps and any description are KEGG's general ones. This genome's genes are matched to them by orthology.
Class: Metabolism > Amino acid metabolism

## Reactions
* L-Leucine <=> 4-Methyl-2-oxopentanoate. L-Leucine + 2-Oxoglutarate <=> 4-Methyl-2-oxopentanoate + L-Glutamate (R01090, EC 2.6.1.42). Catalysed by branched-chain amino acid aminotransferase: ilvE (CMCT_0124).
* L-Valine <=> 3-Methyl-2-oxobutanoic acid. L-Valine + 2-Oxoglutarate <=> 3-Methyl-2-oxobutanoic acid + L-Glutamate (R01214, EC 2.6.1.42). Catalysed by branched-chain amino acid aminotransferase: ilvE.
* L-Isoleucine <=> (S)-3-Methyl-2-oxopentanoic acid. L-Isoleucine + 2-Oxoglutarate <=> (S)-3-Methyl-2-oxopentanoic acid + L-Glutamate (R02199, EC 2.6.1.42). Catalysed by branched-chain amino acid aminotransferase: ilvE.
